Organism: Eragrostis curvula
Source: MapMan bin assignment (PLAZA 5.0)

Genes assigned to this bin (3):
- EJB05_07303
- EJB05_09361
- EJB05_32112

MapMan bin: Phytohormone action > auxin > perception and signal transduction > transcriptional co-repressor (TPL/TPR)
Identifier: 11.2.2.3
Parent bin: Phytohormone action > auxin > perception and signal transduction
